# Chromatin organisation > post-translational histone modification > histone deacetylation > HD1 histone deacetylase family > class-I histone deacetylase activities > SNL-HDA19 histone deacetylase complex > associated component SAP30

Organism: Brassica napus
Source: MapMan bin assignment (PLAZA 5.0)

Genes assigned to this bin (13):
A02p19680, A03p67710, A06p15470, A06p15490, A07p40680, A08p29850, A09p59400, C02p32230, C05p17710, C05p17730, C06p49070, C08p19400, C08p42650

Identifier: 12.3.2.1.1.2.4
Parent bin: Chromatin organisation > post-translational histone modification > histone deacetylation > HD1 histone deacetylase family > class-I histone deacetylase activities > SNL-HDA19 histone deacetylase complex
